Organism: Setaria viridis
Source: MapMan bin assignment (PLAZA 5.0)

Genes assigned to this bin (2):
- LOC117840814 (26S proteasome regulatory subunit 6B homolog)
- LOC117851725 (26S proteasome regulatory subunit 6B homolog)

MapMan bin: Protein homeostasis > ubiquitin-proteasome system > 26S proteasome > 19S regulatory particle > ATPase components > regulatory component RPT3
Identifier: 19.2.5.2.1.3
Parent bin: Protein homeostasis > ubiquitin-proteasome system > 26S proteasome > 19S regulatory particle > ATPase components
